Pathway: One carbon pool by folate - Serratia sarumanii
KEGG pathway ssar00670
Organism: Serratia sarumanii (Prokaryotes > Bacteria > Enterobacteria > Serratia)
The steps and any description are KEGG's general ones. This genome's genes are matched to them by orthology.
Only part of this genome's gene assignments is listed here.
Class: Metabolism > Metabolism of cofactors and vitamins

Betaine biosynthesis, choline => betaine (module M00555, complete in this genome):
1) Choline => Betaine aldehyde. Choline + Acceptor <=> Betaine aldehyde + Reduced acceptor (R01025, EC 1.1.99.1). Catalysed by choline dehydrogenase: betA (SSARUM_001454).
2) Betaine aldehyde => Betaine. Betaine aldehyde + NAD+ + H2O <=> Betaine + NADH + 2 H+ (R02565, EC 1.2.1.8). Catalysed by betaine-aldehyde dehydrogenase: betB (SSARUM_001453). Alternatively: Betaine aldehyde + NADP+ + H2O <=> Betaine + NADPH + 2 H+ (R02566, EC 1.2.1.8). Catalysed by betaine-aldehyde dehydrogenase: betB.

Cysteine biosynthesis, homocysteine + serine => cysteine (module M00338, complete in this genome):
1) L-Serine + L-Homocysteine => L-Cystathionine. L-Serine + L-Homocysteine <=> L-Cystathionine + H2O (R01290, EC 4.2.1.22). Catalysed by cystathionine beta-synthase: SSARUM_001567.
2) L-Cystathionine => L-Cysteine. L-Cystathionine + H2O <=> L-Cysteine + Ammonia + 2-Oxobutanoate (R01001, EC 4.4.1.1). Catalysed by cystathionine gamma-lyase: SSARUM_001566.

Methionine degradation (module M00035, partly present):
1) L-Methionine => S-Adenosyl-L-methionine. Orthophosphate + Diphosphate + S-Adenosyl-L-methionine <=> ATP + L-Methionine + H2O (R00177, EC 2.5.1.6). Catalysed by S-adenosylmethionine synthetase: metK (SSARUM_003974).
2) S-Adenosyl-L-methionine => S-Adenosyl-L-homocysteine. Reaction R04858.
3) S-Adenosyl-L-homocysteine => L-Homocysteine. S-Adenosyl-L-homocysteine + H2O <=> Adenosine + L-Homocysteine (R00192, EC 3.13.2.1). Catalysed by adenosylhomocysteinase: SSARUM_001268.
4) L-Serine + L-Homocysteine => L-Cystathionine. Reaction R01290 (SSARUM_001567), as in step 1 of module M00338.

C1-unit interconversion, prokaryotes (module M00140, partly present):
1) Tetrahydrofolate <=> 5,10-Methylenetetrahydrofolate. 5,10-Methylenetetrahydrofolate + Glycine + H2O <=> Tetrahydrofolate + L-Serine (R00945, EC 2.1.2.1). Catalysed by glycine hydroxymethyltransferase: SSARUM_003621.
2) 5,10-Methylenetetrahydrofolate <=> 5,10-Methenyltetrahydrofolate. 5,10-Methylenetetrahydrofolate + NADP+ <=> 5,10-Methenyltetrahydrofolate + NADPH (R01220, EC 1.5.1.5). Catalysed by methylenetetrahydrofolate dehydrogenase (NADP+) / methenyltetrahydrofolate cyclohydrolase: folD (SSARUM_001077).
3) 5,10-Methenyltetrahydrofolate <=> 10-Formyltetrahydrofolate. 5,10-Methenyltetrahydrofolate + H2O <=> 10-Formyltetrahydrofolate + H+ (R01655, EC 3.5.4.9). Catalysed by methylenetetrahydrofolate dehydrogenase (NADP+) / methenyltetrahydrofolate cyclohydrolase: folD.
4) 10-Formyltetrahydrofolate <=> Tetrahydrofolate. Reaction R00943.

Further reactions:
  5-Methyltetrahydrofolate <=> Tetrahydrofolate. 5-Methyltetrahydrofolate + L-Homocysteine <=> Tetrahydrofolate + L-Methionine (R00946, EC 2.1.1.13). Catalysed by 5-methyltetrahydrofolate--homocysteine methyltransferase: metH (SSARUM_004353).
  Tetrahydrofolate <=> 5,10-Methylenetetrahydrofolate. [Protein]-S8-aminomethyldihydrolipoyllysine + Tetrahydrofolate <=> Dihydrolipoylprotein + 5,10-Methylenetetrahydrofolate + Ammonia (R04125, EC 2.1.2.10). Catalysed by glycine cleavage system T protein (aminomethyltransferase): gcvT (SSARUM_003914).
  5,10-Methylenetetrahydrofolate <=> Dihydrofolate. dUMP + 5,10-Methylenetetrahydrofolate <=> Dihydrofolate + dTMP (R02101, EC 2.1.1.45). Catalysed by thymidylate synthase: thyA (SSARUM_003808).
  Dihydrofolate <=> Tetrahydrofolate. Tetrahydrofolate + NAD+ <=> Dihydrofolate + NADH + H+ (R00936, EC 1.5.1.3). Catalysed by dihydrofolate reductase: folA (SSARUM_000648); dihydromonapterin reductase / dihydrofolate reductase: folM (SSARUM_002489).
  Dihydrofolate <=> Tetrahydrofolate. Tetrahydrofolate + NADP+ <=> Dihydrofolate + NADPH + H+ (R00939, EC 1.5.1.3). Catalysed by dihydrofolate reductase: folA; dihydromonapterin reductase / dihydrofolate reductase: folM.
  5,10-Methylenetetrahydrofolate => 5-Methyltetrahydrofolate. 5-Methyltetrahydrofolate + NAD+ <=> 5,10-Methylenetetrahydrofolate + NADH + H+ (R07168, EC 1.5.1.54). Catalysed by methylenetetrahydrofolate reductase (NADH): metF (SSARUM_004644).
  5,10-Methenyltetrahydrofolate => Folinic acid. Folinic acid <=> 5,10-Methenyltetrahydrofolate + H2O (R02300, EC 2.1.2.10). Catalysed by glycine cleavage system T protein (aminomethyltransferase): gcvT.
  Folinic acid => 5,10-Methenyltetrahydrofolate. ATP + Folinic acid + H+ <=> ADP + Orthophosphate + 5,10-Methenyltetrahydrofolate (R02301, EC 6.3.3.2). Catalysed by 5-formyltetrahydrofolate cyclo-ligase: SSARUM_003921.
  5,10-Methenyltetrahydrofolate => Tetrahydrofolate. 5'-Phosphoribosylglycinamide + 5,10-Methenyltetrahydrofolate + H2O <=> 5'-Phosphoribosyl-N-formylglycinamide + Tetrahydrofolate (R04326, EC 2.1.2.2). Catalysed by phosphoribosylglycinamide formyltransferase 1: purN (SSARUM_003509).
  10-Formyltetrahydrofolate => Tetrahydrofolate. 10-Formyltetrahydrofolate + H2O <=> Formate + Tetrahydrofolate (R00944, EC 3.5.1.10). Catalysed by formyltetrahydrofolate deformylase: purU (SSARUM_002638).
  10-Formyltetrahydrofolate <=> Tetrahydrofolate. 10-Formyltetrahydrofolate + 5'-Phosphoribosylglycinamide <=> Tetrahydrofolate + 5'-Phosphoribosyl-N-formylglycinamide (R04325, EC 2.1.2.2). Catalysed by phosphoribosylglycinamide formyltransferase 1: purN.
  10-Formyltetrahydrofolate <=> Tetrahydrofolate. 10-Formyltetrahydrofolate + 1-(5'-Phosphoribosyl)-5-amino-4-imidazolecarboxamide <=> Tetrahydrofolate + 1-(5'-Phosphoribosyl)-5-formamido-4-imidazolecarboxamide (R04560, EC 2.1.2.3). Catalysed by phosphoribosylaminoimidazolecarboxamide formyltransferase / IMP cyclohydrolase: purH (SSARUM_000263).
  L-Homocysteine => L-Methionine. S-Methyl-L-methionine + L-Homocysteine <=> 2 L-Methionine (R11063, EC 2.1.1.10). Catalysed by homocysteine S-methyltransferase: mmuM (SSARUM_003458).
  Folate => Tetrahydrofolate. Tetrahydrofolate + 2 NAD+ <=> Folate + 2 NADH + 2 H+ (R00937, EC 1.5.1.3). Catalysed by dihydrofolate reductase: folA.
  Folate => Tetrahydrofolate. Tetrahydrofolate + 2 NADP+ <=> Folate + 2 NADPH + 2 H+ (R00940, EC 1.5.1.3). Catalysed by dihydrofolate reductase: folA.
  Folate <=> Dihydrofolate. Dihydrofolate + NAD+ <=> Folate + NADH + H+ (R02235, EC 1.5.1.3). Catalysed by dihydrofolate reductase: folA.
  Folate <=> Dihydrofolate. Dihydrofolate + NADP+ <=> Folate + NADPH + H+ (R02236, EC 1.5.1.3). Catalysed by dihydrofolate reductase: folA.

Other genes on the map:
  gcvP (SSARUM_003912): (GenBank) aminomethyl-transferring glycine dehydrogenase [K00281; EC 1.4.4.2]
  lpdA (SSARUM_004006): (GenBank) dihydrolipoyl dehydrogenase [K00382; EC 1.8.1.4]
  SSARUM_004636: dihydrolipoyl dehydrogenase [K00382; EC 1.8.1.4]
  gcvH (SSARUM_003913): glycine cleavage system H protein [K02437]

Modules complete in this genome:
  Tetrahydrofolate biosynthesis, GTP => THF (M00126)
  Cysteine biosynthesis, homocysteine + serine => cysteine (M00338)
  Betaine biosynthesis, choline => betaine (M00555)
  Glycine cleavage system (M00621)
